A KEGG organism pathway
Organism: Pseudomonas silesiensis (Prokaryotes > Bacteria > other Gammaproteobacteria > Pseudomonas)
The steps and any description are KEGG's general ones. This genome's genes are matched to them by orthology.

Genes
- rpoB (PMA3_27285): DNA-directed RNA polymerase subunit beta [K03043; EC 2.7.7.6]
- PMA3_27280: DNA-directed RNA polymerase subunit beta' [K03046; EC 2.7.7.6]
- PMA3_27130: DNA-directed RNA polymerase subunit alpha [K03040; EC 2.7.7.6]
- PMA3_29535: DNA-directed RNA polymerase subunit omega [K03060; EC 2.7.7.6]

This pathway is RNA polymerase - Pseudomonas silesiensis.
KEGG pathway psil03020
Class: Genetic Information Processing > Transcription
